A KEGG organism pathway
Organism: Marilutibacter maris (Prokaryotes > Bacteria > other Gammaproteobacteria > Marilutibacter)
Derived from the reference map by orthology, which does not show that the pathway is active here.

## Reaction sequence 1
(1) Phosphatidate => CDP-diacylglycerol. CTP + Phosphatidate <=> Diphosphate + CDP-diacylglycerol (R01799, EC 2.7.7.41). Catalysed by phosphatidate cytidylyltransferase: C9I47_1110.
(2) CDP-diacylglycerol => Phosphatidylserine. CDP-diacylglycerol + L-Serine <=> CMP + Phosphatidylserine (R01800, EC 2.7.8.8). Catalysed by CDP-diacylglycerol---serine O-phosphatidyltransferase: C9I47_1389, C9I47_0714.
(3) Phosphatidylserine => Phosphatidylethanolamine. Phosphatidylserine <=> Phosphatidylethanolamine + CO2 (R02055, EC 4.1.1.65). Catalysed by phosphatidylserine decarboxylase: C9I47_1331.

## Further reactions
1,2-Diacyl-sn-glycerol => Phosphatidate. ATP + 1,2-Diacyl-sn-glycerol <=> ADP + Phosphatidate (R02240, EC 2.7.1.107). Catalysed by diacylglycerol kinase (ATP): C9I47_2460.
Phosphatidylcholine => 1-Acyl-sn-glycero-3-phosphocholine. Phosphatidylcholine + H2O <=> 1-Acyl-sn-glycero-3-phosphocholine + Fatty acid (R01315, EC 3.1.1.4). Catalysed by phospholipase A1/A2: C9I47_1743.
Phosphatidylcholine => 2-Acyl-sn-glycero-3-phosphocholine. Phosphatidylcholine + H2O <=> 2-Acyl-sn-glycero-3-phosphocholine + Fatty acid (R01316, EC 3.1.1.32). Catalysed by phospholipase A1/A2: C9I47_1743.
sn-Glycero-3-phosphocholine => sn-Glycerol 3-phosphate + Choline. sn-Glycero-3-phosphocholine + H2O <=> Choline + sn-Glycerol 3-phosphate (R01030, EC 3.1.4.46). Catalysed by glycerophosphoryl diester phosphodiesterase: C9I47_1766.
sn-Glycerol 3-phosphate <=> Glycerone phosphate. sn-Glycerol 3-phosphate + NAD+ <=> Glycerone phosphate + NADH + H+ (R00842, EC 1.1.1.94). Catalysed by glycerol-3-phosphate dehydrogenase (NAD(P)+): C9I47_0173.
2,3-Bis-(O-geranylgeranyl)-sn-glycerol 1-phosphate => 2,3-Bis-(O-phytanyl)-sn-glycerol 1-phosphate. 2,3-Bis-(O-phytanyl)-sn-glycerol 1-phosphate + 8 NAD+ <=> 2,3-Bis-(O-geranylgeranyl)-sn-glycerol 1-phosphate + 8 NADH + 8 H+ (R10325, EC 1.3.1.101). Catalysed by digeranylgeranylglycerophospholipid reductase: C9I47_1426.
2,3-Bis-(O-geranylgeranyl)-sn-glycerol 1-phosphate => 2,3-Bis-(O-phytanyl)-sn-glycerol 1-phosphate. 2,3-Bis-(O-phytanyl)-sn-glycerol 1-phosphate + 8 NADP+ <=> 2,3-Bis-(O-geranylgeranyl)-sn-glycerol 1-phosphate + 8 NADPH + 8 H+ (R10326, EC 1.3.1.101). Catalysed by digeranylgeranylglycerophospholipid reductase: C9I47_1426.
2,3-Bis-(O-geranylgeranyl)-sn-glycerol 1-phosphate => 2,3-Bis-(O-phytanyl)-sn-glycerol 1-phosphate. 2,3-Bis-(O-phytanyl)-sn-glycerol 1-phosphate + Acceptor <=> 2,3-Bis-(O-geranylgeranyl)-sn-glycerol 1-phosphate + Reduced acceptor (R10331, EC 1.3.7.11). Catalysed by digeranylgeranylglycerophospholipid reductase: C9I47_1426.
sn-Glycerol 3-phosphate <=> Glycerone phosphate. sn-Glycerol 3-phosphate + NADP+ <=> Glycerone phosphate + NADPH + H+ (R00844, EC 1.1.1.94). Catalysed by glycerol-3-phosphate dehydrogenase (NAD(P)+): C9I47_0173.
sn-Glycerol 3-phosphate => 1-Acyl-sn-glycerol 3-phosphate. sn-Glycerol 3-phosphate + Acyl-CoA <=> 1-Acyl-sn-glycerol 3-phosphate + CoA (R00851, EC 2.3.1.15). Catalysed by glycerol-3-phosphate O-acyltransferase: C9I47_0227.
Phosphatidylserine => 2-Acyl-sn-glycero-3-phosphoserine. Phosphatidylserine + H2O <=> 2-Acyl-sn-glycero-3-phosphoserine + Fatty acid (R04034, EC 3.1.1.32). Catalysed by phospholipase A1/A2: C9I47_1743.
Phosphatidylethanolamine => 1-Acyl-sn-glycero-3-phosphoethanolamine. Phosphatidylethanolamine + H2O <=> 1-Acyl-sn-glycero-3-phosphoethanolamine + Fatty acid (R02053, EC 3.1.1.4). Catalysed by phospholipase A1/A2: C9I47_1743.
sn-Glycero-3-phosphoethanolamine => Ethanolamine + sn-Glycerol 3-phosphate. sn-Glycero-3-phosphoethanolamine + H2O <=> Ethanolamine + sn-Glycerol 3-phosphate (R01470, EC 3.1.4.46). Catalysed by glycerophosphoryl diester phosphodiesterase: C9I47_1766.
Phosphatidylethanolamine => 2-Acyl-sn-glycero-3-phosphoethanolamine. Phosphatidylethanolamine + H2O <=> 2-Acyl-sn-glycero-3-phosphoethanolamine + Fatty acid (R02054, EC 3.1.1.32). Catalysed by phospholipase A1/A2: C9I47_1743.
CDP-diacylglycerol => Phosphatidylglycerophosphate. CDP-diacylglycerol + sn-Glycerol 3-phosphate <=> CMP + Phosphatidylglycerophosphate (R01801, EC 2.7.8.5). Catalysed by CDP-diacylglycerol---glycerol-3-phosphate 3-phosphatidyltransferase: C9I47_1711.
Phosphatidylglycerophosphate => Phosphatidylglycerol. Phosphatidylglycerophosphate + H2O <=> Phosphatidylglycerol + Orthophosphate (R02029, EC 3.1.3.27). Catalysed by phosphatidylglycerophosphatase C: C9I47_0669.
Phosphatidylglycerol => Cardiolipin. 2 Phosphatidylglycerol <=> Cardiolipin + Glycerol (R07390, EC 2.7.8.-). Catalysed by cardiolipin synthase A/B: C9I47_0015.
Phosphatidylglycerol => Cardiolipin. Phosphatidylglycerol + Phosphatidylethanolamine <=> Cardiolipin + Ethanolamine (R11062, EC 2.7.8.-). Catalysed by cardiolipin synthase C: C9I47_0347.

This pathway is Glycerophospholipid metabolism - Marilutibacter maris.
KEGG pathway lmb00564
Class: Metabolism > Lipid metabolism

## Modules complete in this genome
Phosphatidylethanolamine (PE) biosynthesis, PA => PS => PE (M00093)
